A KEGG organism pathway
Organism: Streptomyces tabacisoli (Prokaryotes > Bacteria > Actinomycetota > Streptomyces)
Projected from a reference pathway through KEGG orthologs, so not all of it need apply to this organism.
Only part of this genome's gene assignments is listed here.

Interactions and regulation (reference wiring, genes placed by orthology):
* mtrA induces expression of dnaA.

Genes:
* ABII15_32060: nitrate reductase subunit alpha [K00370; EC 1.7.5.1, 1.7.99.-]
* narH (ABII15_32055): (GenBank) nitrate reductase subunit beta [K00371; EC 1.7.5.1, 1.7.99.-]
* narI (ABII15_32045): (GenBank) respiratory nitrate reductase subunit gamma [K00374; EC 1.7.5.1, 1.7.99.-]
* cydB (ABII15_19475): cytochrome bd ubiquinol oxidase subunit II [K00426; EC 7.1.1.7]
* ABII15_32985: acetyl-CoA C-acetyltransferase [K00626; EC 2.3.1.9]
* ABII15_00550: glycoside hydrolase family 6 protein [K01179; EC 3.2.1.4]
* ABII15_14700: glycoside hydrolase family 6 protein [K01179; EC 3.2.1.4]
* ABII15_30385: glycoside hydrolase family 6 protein [K01179; EC 3.2.1.4]
* glsA (ABII15_01650): glutaminase [K01425; EC 3.5.1.2]
* kdpA (ABII15_29350): potassium-transporting ATPase potassium-binding subunit [K01546]
* kdpB (ABII15_29355): potassium-transporting ATPase ATP-binding subunit [K01547; EC 7.2.2.6]
* ABII15_01745: substrate-binding domain-containing protein [K02040]
* pstS (ABII15_20660): (GenBank) phosphate ABC transporter substrate-binding protein PstS [K02040]
* ABII15_24615: AAA family ATPase [K02282]
* dnaA (ABII15_19200): chromosomal replication initiator protein [K02313]
* whiG (ABII15_27710): RNA polymerase sigma factor FliA [K02405]
* ABII15_24640: hypothetical protein [K02651]
* ABII15_13965: hydroxyisourate hydrolase [K07127; EC 3.5.2.17]
* ABII15_13970: hydroxyisourate hydrolase [K07127; EC 3.5.2.17]
* uraH (ABII15_30905): (GenBank) hydroxyisourate hydrolase [K07127; EC 3.5.2.17]
* mtrA (ABII15_15660): two-component system, OmpR family, response regulator MtrA [K07670]
* ABII15_29170: histidine kinase [K07778; EC 2.7.13.3]
* ABII15_31065: FtsX-like permease family protein [K09813]
* ABII15_31070: ABC transporter ATP-binding protein [K09814; EC 7.6.2.-]
* ABII15_26535: cation:dicarboxylase symporter family transporter [K11103]
* ABII15_26180: protein-tyrosine-phosphatase [K25307; EC 3.1.3.48]

The pathway described above: Two-component system - Streptomyces tabacisoli
KEGG pathway stac02020
Class: Environmental Information Processing > Signal transduction
